inosine-5'-phosphate biosynthesis II

Organism: Zea mays CML277
Source: MaizeGDB_E2P2_CML277 E2P2 pathway table (computationally predicted pathway/genome database)

Steps:
1. 5-amino-1-(5-phospho-β-D-ribosyl)imidazole + CO2 <=> 2 H+ + 5-amino-1-(5-phospho-D-ribosyl)imidazole-4-carboxylate (EC 4.1.1.21; AIRCARBOXY-RXN)
   enzyme: phosphoribosylaminoimidazole carboxylase, encoded by Zm00024ab122420
2. ATP + 5-amino-1-(5-phospho-D-ribosyl)imidazole-4-carboxylate + L-aspartate => H+ + ADP + phosphate + 5'-phosphoribosyl-4-(N-succinocarboxamide)-5-aminoimidazole (EC 6.3.2.6; SAICARSYN-RXN)
   enzyme: phosphoribosylaminoimidazolesuccinocarboxamide synthase, encoded by Zm00024ab100110, Zm00024ab290240, Zm00024ab313620, Zm00024ab408100, Zm00024ab449100
3. 5'-phosphoribosyl-4-(N-succinocarboxamide)-5-aminoimidazole => fumarate + 5-amino-1-(5-phospho-D-ribosyl)imidazole-4-carboxamide (EC 4.3.2.2; AICARSYN-RXN)
   enzyme: adenylosuccinate lyase, encoded by Zm00024ab015480, Zm00024ab404060
4. an N10-formyltetrahydrofolate + 5-amino-1-(5-phospho-D-ribosyl)imidazole-4-carboxamide => a tetrahydrofolate + 5-formamido-1-(5-phospho-D-ribosyl)-imidazole-4-carboxamide (EC 2.1.2.3; AICARTRANSFORM-RXN)
   enzyme: phosphoribosylaminoimidazolecarboxamide formyltransferase, encoded by Zm00024ab071810, Zm00024ab423270
5. 5-formamido-1-(5-phospho-D-ribosyl)-imidazole-4-carboxamide => IMP + H2O (EC 3.5.4.10; IMPCYCLOHYDROLASE-RXN)
   enzyme: IMP cyclohydrolase, encoded by Zm00024ab071810, Zm00024ab423270

Genes (10): Zm00024ab122420, Zm00024ab100110, Zm00024ab290240, Zm00024ab313620, Zm00024ab408100, Zm00024ab449100, Zm00024ab015480, Zm00024ab404060, Zm00024ab071810, Zm00024ab423270

Identifier: PWY-6124
Synonyms: IMP biosynthesis II
Pathway class: Inosine-5'-phosphate Biosynthesis
Linked pathways: 5-amino-1-(5-phospho-β-D-ribosyl)imidazole -> 5-Aminoimidazole Ribonucleotide Biosynthesis
Evidence in the reference record: computational

Summary (from the reference record of this pathway):
Summary from MetaCyc: De novo biosynthesis of purines starts with the synthesis of IMP, which can be converted to all other purines. In the bacterium Escherichia coli IMP is synthesized from 5-amino-1-(5-phospho-β-D-ribosyl)imidazole in 6 steps (see inosine-5'-phosphate biosynthesis I). In eukaryotes the pathway consists of only 5 steps. The difference is in the first two steps, which are replaced in eukaryotes with a single reaction. The first 3 steps of this pathway are catalyzed in the yeast Saccharomyces cerevisiae by individual enzymes, while the last two steps are catalyzed by a single multifunctional enzyme|. Saccharomyces cerevisiae possesses two isozymes of the multifunctional enzyme, encoded by the ADE16 and ADE17 genes. While these isozymes are indistinguishable with respect to activity, cellular location and subunit structure, they do differ in expression levels, and Ade17 is the major isozyme, accounting for approximately 90% activity[PMID 10877846, 9143321].
